Lipoprotein biosynthesis (signal peptide cleavage) in Dyella telluris

Class: Protein modification. Proteins placed by automatic annotation (unreviewed entries).

Other members. Genes: lspA (H8F01_03745, A0A7G8Q671)
